MapMan bin: Carbohydrate metabolism > sucrose metabolism > degradation > invertase activities > acid beta-fructofuranosidase (CWIN)
Species: Digitaria exilis
Database: MapMan bin assignment (PLAZA 5.0)
Identifier: 3.1.4.1.1
Parent bin: Carbohydrate metabolism > sucrose metabolism > degradation > invertase activities

Genes assigned to this bin (18):
Dexi7B01G0022760 Dexi7A01G0005940 Dexi9B01G0024610 Dexi9B01G0009320 Dexi7A01G0021990 Dexi7B01G0006850 Dexi1B01G0014880 Dexi1A01G0016010 Dexi7B01G0006830 Dexi7A01G0005950 Dexi9A01G0009690 Dexi7B01G0006840 Dexi7A01G0022020 Dexi7A01G0022000 Dexi7A01G0005980 Dexi7A01G0005970 Dexi7B01G0006860 Dexi7A01G0015050
